MapMan bin: Multi-process regulation > phosphatidylinositol and inositol phosphate system > biosynthesis > inositol phosphate kinase activities > inositol polyphosphate multikinase (IPK2)
Species: Trochodendron aralioides
Database: MapMan bin assignment (PLAZA 5.0)
Identifier: 27.5.1.5.2
Parent bin: Multi-process regulation > phosphatidylinositol and inositol phosphate system > biosynthesis > inositol phosphate kinase activities

Genes assigned to this bin (2):
- TAR633G0744
- TAR633G1970
